L-kynurenine degradation in Marilutibacter aestuarii

Class: Amino-acid degradation. Proteins placed by automatic annotation (unreviewed entries).

Sub-pathway: L-alanine and anthranilate from L-kynurenine
Step 1 of 1: kynureninase (EC 3.7.1.3). Genes: kynU (FKV25_11210, A0A508A3S1)
  3-hydroxy-L-kynurenine + H2O = 3-hydroxyanthranilate + L-alanine + H(+) [RHEA:25143]
  L-kynurenine + H2O = anthranilate + L-alanine + H(+) [RHEA:16813]
